MapMan bin: Protein translocation > nucleus > nucleocytoplasmic transport > nuclear pore complex (NPC) > linker subcomplex
Species: Oryza alta
Database: MapMan bin assignment (PLAZA 5.0)
Identifier: 23.5.1.1.3
Parent bin: Protein translocation > nucleus > nucleocytoplasmic transport > nuclear pore complex (NPC)
Child terms with annotated genes: Protein translocation > nucleus > nucleocytoplasmic transport > nuclear pore complex (NPC) > linker subcomplex > scaffold nucleoporin (NUP93) (2); Protein translocation > nucleus > nucleocytoplasmic transport > nuclear pore complex (NPC) > linker subcomplex > scaffold nucleoporin (NUP88) (1)

Protein translocation > nucleus > nucleocytoplasmic transport > nuclear pore complex (NPC) > linker subcomplex > scaffold nucleoporin (NUP93) (2):
GWHGAZTO024016, GWHGAZTO074191

Protein translocation > nucleus > nucleocytoplasmic transport > nuclear pore complex (NPC) > linker subcomplex > scaffold nucleoporin (NUP88) (1):
GWHGAZTO031333
